Pyridoxal phosphate biosynthesis in Pluralibacter gergoviae FB2

Genome GCF_000757785.1 (Gammaproteobacteria); 6 of 8 orthologous groups present.

- PdxB, 4-phosphoerythronate dehydrogenase (COG1052; EC 1.1.1.290): LG71_RS01990 (WP_043081029.1, 323 aa), LG71_RS17550 (WP_043084256.1, 329 aa)
  4-phospho-D-erythronate + NAD(+) = (R)-3-hydroxy-2-oxo-4-phosphooxybutanoate + NADH + H(+)
- dxs, Deoxyxylulose-5-phosphate synthase (COG1154; EC 2.2.1.7): LG71_RS22720 (WP_043085648.1, 620 aa)
  D-glyceraldehyde 3-phosphate + pyruvate + H(+) = 1-deoxy-D-xylulose 5-phosphate + CO2
- pdxA, 4-hydroxy-L-threonine phosphate dehydrogenase PdxA (COG1995; EC 1.1.1.262): LG71_RS03820 (WP_043081356.1, 328 aa), LG71_RS21580 (WP_043085353.1, 331 aa), LG71_RS24265 (WP_043086044.1, 329 aa)
  4-(phosphooxy)-L-threonine + NAD(+) = 3-amino-2-oxopropyl phosphate + CO2 + NADH
- pdxJ, Pyridoxine 5'-phosphate synthase PdxJ (COG0854; EC 2.6.99.2): LG71_RS10505 (WP_043082496.1, 243 aa)
  3-amino-2-oxopropyl phosphate + 1-deoxy-D-xylulose 5-phosphate = pyridoxine 5'-phosphate + phosphate + 2 H2O + H(+)
- pdxK, Pyridoxal/pyridoxine/pyridoxamine kinase (COG2240; EC 2.7.1.35): LG71_RS11100 (WP_043082606.1, 277 aa)
  pyridoxal + ATP = pyridoxal 5'-phosphate + ADP + H(+)
- pdxH, Pyridoxine/pyridoxamine 5'-phosphate oxidase (COG0259; EC 1.4.3.5): LG71_RS15390 (WP_043083690.1, 218 aa)
  (1) pyridoxamine 5'-phosphate + O2 + H2O = pyridoxal 5'-phosphate + H2O2 + NH4(+). (2) pyridoxine 5'-phosphate + O2 = pyridoxal 5'-phosphate + H2O2
Not found in this genome: SNZ1 (COG0214), SNZ2 (COG0311)
